Myo-inositol degradation into D-glucuronate in Metarhizium brunneum

Class: Polyol metabolism. Proteins placed by automatic annotation (unreviewed entries).

Sub-pathway: D-glucuronate from myo-inositol
Step 1 of 1: inositol oxygenase (EC 1.13.99.1). Genes: MIOX1 (G6M90_00g110440, A0A7D5V4K6)
  myo-inositol + O2 = D-glucuronate + H2O + H(+) [RHEA:23696]
